# Solute transport > channels > calcium-permeable channel (OSCA)

Organism: Gossypium hirsutum
Source: MapMan bin assignment (PLAZA 5.0)

Genes assigned to this bin (35):
Gohir.D12G206800, Gohir.D11G161000, Gohir.A01G124400, Gohir.D06G144700, Gohir.D11G179100, Gohir.A05G369000, Gohir.D04G046400, Gohir.D01G112100, Gohir.A05G280450, Gohir.D11G126000, Gohir.A11G120900, Gohir.D05G282332, Gohir.A05G172700, Gohir.A06G026866, Gohir.D06G024200, Gohir.A11G172100, Gohir.A06G026932, Gohir.D13G078100, Gohir.A08G045100, Gohir.A10G011500, Gohir.A06G141300, Gohir.A13G078100, Gohir.D05G175700, Gohir.D07G192600, Gohir.A05G212800,
Gohir.A12G204400, Gohir.D05G216100, Gohir.D05G148300, Gohir.A05G145900, Gohir.A11G154200, Gohir.D08G054800, Gohir.D10G011000, Gohir.A08G152300, Gohir.D03G126800, Gohir.A07G186100

Identifier: 24.3.7
Parent bin: Solute transport > channels
